Reactions with no subsystem in Alistipes onderdonkii ERR2230089
Subsystem of AGORA2 Alistipes onderdonkii ERR2230089, a genome-scale metabolic model of Alistipes onderdonkii ERR2230089, version 2.01. It holds 7 reactions.

1. ATP synthase (four protons for one ATP), periplasmatic (ATPS4pp)
   ADP [cytosol] + 4 H+ [periplasm] + phosphate [cytosol] -> ATP [cytosol] + H2O [cytosol] + 3 H+ [cytosol]

2. cytochrome oxidase bd (menaquinol-8: 2 protons), periplasmatic (CYTBD2pp)
   2 H+ [cytosol] + Menaquinol 8 [cytosol] + 0.5 O2 [cytosol] -> H2O [cytosol] + 2 H+ [periplasm] + Menaquinone 8 [cytosol]

3. bio1
   0.0030965 10-Formyltetrahydrofolate + 0.0030965 2-Demethylmenaquinone 8 + 0.0030965 5-Methyltetrahydrofolate + 0.0030965 acyl carrier protein + 0.025011 Peptidoglycan polymer (n subunits) + 0.0030965 Adenosylcobalamin + 0.42793 L-alanine + 0.0030965 S-Adenosyl-L-methionine + 0.2467 L-arginine + 0.20083 L-asparagine + 0.20083 L-aspartate + 40.1102 ATP + 0.0030965 calcium(2+) + 0.0030965 Chloride + 0.010648 cardiolipin (tetraoctadecanoyl, n-C18:0) + 0.010648 cardiolipin (14-methyl-hexadecanoyl, anteiso-C17) + 0.010648 cardiolipin (15-methyl-hexadecanoyl, iso-C17) + 0.0030965 CoA + 0.0030965 Co2+ + 0.025011 core oligosaccharide lipid A + 0.084104 CTP + 0.0030965 Cu2+ + 0.076147 L-cysteine + 0.013551 dATP + 0.018488 dCTP + 0.018488 dGTP + DNA replication + 0.02504 dTDP-L-rhamnose + 0.013551 dTTP + 0.0030965 FAD + 0.0030965 Fe2+ + 0.0030965 Fe3+ + 0.21909 L-glutamine + 0.21909 L-glutamate + 0.50987 Glycine + 0.0030965 Reduced glutathione + 0.13541 GTP + 35.5403 H2O + 0.079264 L-histidine + 0.2418 L-isoleucine + 0.0030965 potassium + 0.02504 KDO(2)-lipid IV(A) with laurate + 0.37539 L-leucine + 0.28544 L-lysine + 0.1278 L-methionine + 0.0030965 magnesium + 0.0030965 Mn2+ + 0.0030965 Menaquinone 8 + 0.0030965 NAD+ + 0.0030965 NADP+ + 0.010648 phosphatidylethanolamine (dioctadecanoyl, n-C18:0) + 0.010648 Phosphatidylethanolamine (14-methyl-hexadecanoyl, anteiso-C17) + 0.010648 Phosphatidylethanolamine (15-methyl-hexadecanoyl, iso-C17) + 0.010648 Phosphatidylglycerol (dioctadecanoyl, n-C18:0) + 0.010648 Phosphatidylglycerol (14-methyl-hexadecanoyl, anteiso-C17) + 0.010648 Phosphatidylglycerol (15-methyl-hexadecanoyl, iso-C17) + 0.15452 L-phenylalanine + 0.0030965 Protoheme + 0.18435 L-proline + Protein biosynthesis + 0.0030965 Putrescine + 0.0030965 Pyridoxal 5-phosphate + 0.0030965 Ubiquinone-8 + 0.0030965 Riboflavin + RNA transcription + 0.17946 L-serine + 0.0030965 Siroheme + 0.0030965 sulfate + 0.0030965 Spermidine + 0.0030965 5,6,7,8-Tetrahydrofolate + 0.0030965 Thiamine diphosphate + 0.21107 L-threonine + 0.047202 L-tryptophan + 0.12068 L-tyrosine + 0.025011 Undecaprenyl diphosphate + 0.090832 UTP + 0.35223 L-valine + 0.0030965 Zinc -> 0.025011 Peptidoglycan polymer (n-1 subunits) + 40 ADP + 0.0030965 apoprotein + Produced biomass + 0.0030965 Cobinamide + 0.0030965 5,6-Dimethylbenzimidazole + 40 H+ + 39.9969 phosphate + 0.4846 Diphosphate  (cytosol)

4. cytochrome oxidase bd (ubiquinol-8: 2 protons), periplasmatic (CYTBDpp)
   2 H+ [cytosol] + 0.5 O2 [cytosol] + Ubiquinol-8 [cytosol] -> H2O [cytosol] + 2 H+ [periplasm] + Ubiquinone-8 [cytosol]

5. hydrogenase (ubiquinone-8: 2 protons), periplasmatic (HYD1pp)
   Hydrogen [cytosol] + 2 H+ [cytosol] + Ubiquinone-8 [cytosol] -> 2 H+ [periplasm] + Ubiquinol-8 [cytosol]

6. NADH dehydrogenase (ubiquinone-8 & 3.5 protons), periplasmatic (NADH6pp)
   4.5 H+ [cytosol] + NADH [cytosol] + Ubiquinone-8 [cytosol] -> 3.5 H+ [periplasm] + NAD+ [cytosol] + Ubiquinol-8 [cytosol]

7. Nitrate reductase (Ubiquinol-8), periplasmatic (NO3R1pp)
   2 H+ [cytosol] + Nitrate [cytosol] + Ubiquinol-8 [cytosol] -> H2O [cytosol] + 2 H+ [periplasm] + Nitrite [cytosol] + Ubiquinone-8 [cytosol]